Organism: Geodermatophilus africanus. Proteins placed by automatic annotation (unreviewed entries).

Member: dTDP-4-dehydrorhamnose 3,5-epimerase (EC 5.1.3.13). Genes: SAMN05660209_01589 (A0A1H3FS70)
  dTDP-4-dehydro-6-deoxy-alpha-D-glucose = dTDP-4-dehydro-beta-L-rhamnose [RHEA:16969]
Other members. Genes: SAMN05660209_01096 (A0A1H3E8Y2)

Pathway: dTDP-L-rhamnose biosynthesis (carbohydrate biosynthesis) in Geodermatophilus africanus.
